A KEGG organism pathway
Organism: Paraperibacillus esterisolvens (Prokaryotes > Bacteria > Bacilli > Paraperibacillus)
Projected from a reference pathway through KEGG orthologs, so not all of it need apply to this organism.
Only part of this genome's gene assignments is listed here.

Reaction sequence 1 (genes listed for only part of it)
Step 1: Palmitoyl-CoA => trans-Hexadec-2-enoyl-CoA. Palmitoyl-CoA + FAD <=> trans-Hexadec-2-enoyl-CoA + FADH2 (R01279, EC 1.3.8.7). Catalysed by acyl-CoA dehydrogenase: V1501_09405, V1501_09460.
Step 2: trans-Hexadec-2-enoyl-CoA <=> (S)-3-Hydroxyhexadecanoyl-CoA. Reaction R04738.
Step 3: (S)-3-Hydroxyhexadecanoyl-CoA <=> 3-Oxopalmitoyl-CoA. Reaction R04737.
Step 4: 3-Oxopalmitoyl-CoA <=> Tetradecanoyl-CoA + Acetyl-CoA. Tetradecanoyl-CoA + Acetyl-CoA <=> CoA + 3-Oxopalmitoyl-CoA (R03991, EC 2.3.1.16). Catalysed by acetyl-CoA acyltransferase: V1501_12500.
Step 5: Tetradecanoyl-CoA => trans-Tetradec-2-enoyl-CoA. Tetradecanoyl-CoA + FAD <=> trans-Tetradec-2-enoyl-CoA + FADH2 (R03990, EC 1.3.8.7). Catalysed by acyl-CoA dehydrogenase: V1501_09405, V1501_09460.
Step 6: trans-Tetradec-2-enoyl-CoA <=> (S)-3-Hydroxytetradecanoyl-CoA. Reaction R04740.
Step 7: (S)-3-Hydroxytetradecanoyl-CoA <=> 3-Oxotetradecanoyl-CoA. Reaction R04739.
Step 8: 3-Oxotetradecanoyl-CoA <=> Lauroyl-CoA + Acetyl-CoA. Lauroyl-CoA + Acetyl-CoA <=> CoA + 3-Oxotetradecanoyl-CoA (R03858, EC 2.3.1.16). Catalysed by acetyl-CoA acyltransferase: V1501_12500.
Step 9: Lauroyl-CoA => 2-trans-Dodecenoyl-CoA. Lauroyl-CoA + FAD <=> 2-trans-Dodecenoyl-CoA + FADH2 (R03857, EC 1.3.8.7). Catalysed by acyl-CoA dehydrogenase: V1501_09405, V1501_09460.
Step 10: 2-trans-Dodecenoyl-CoA <=> (S)-3-Hydroxydodecanoyl-CoA. Reaction R04170.
Step 11: (S)-3-Hydroxydodecanoyl-CoA <=> 3-Oxododecanoyl-CoA. Reaction R04741.
Step 12: 3-Oxododecanoyl-CoA <=> Decanoyl-CoA + Acetyl-CoA. Decanoyl-CoA + Acetyl-CoA <=> CoA + 3-Oxododecanoyl-CoA (R04742, EC 2.3.1.16). Catalysed by acetyl-CoA acyltransferase: V1501_12500.
Step 13: Decanoyl-CoA => trans-Dec-2-enoyl-CoA. Decanoyl-CoA + FAD <=> trans-Dec-2-enoyl-CoA + FADH2 (R04754, EC 1.3.8.7). Catalysed by acyl-CoA dehydrogenase: V1501_09405, V1501_09460.
Step 14: trans-Dec-2-enoyl-CoA <=> (S)-Hydroxydecanoyl-CoA. Reaction R04744.
Step 15: (S)-Hydroxydecanoyl-CoA <=> 3-Oxodecanoyl-CoA. Reaction R04743.
Step 16: 3-Oxodecanoyl-CoA <=> Octanoyl-CoA + Acetyl-CoA. Octanoyl-CoA + Acetyl-CoA <=> CoA + 3-Oxodecanoyl-CoA (R03778, EC 2.3.1.16). Catalysed by acetyl-CoA acyltransferase: V1501_12500.
Step 17: Octanoyl-CoA => trans-Oct-2-enoyl-CoA. Octanoyl-CoA + FAD <=> trans-Oct-2-enoyl-CoA + FADH2 (R03777, EC 1.3.8.7). Catalysed by acyl-CoA dehydrogenase: V1501_09405, V1501_09460.
Step 18: trans-Oct-2-enoyl-CoA <=> (S)-3-Hydroxyoctanoyl-CoA. Reaction R04746.
Step 19: (S)-3-Hydroxyoctanoyl-CoA <=> 3-Oxooctanoyl-CoA. Reaction R04745.
Step 20: 3-Oxooctanoyl-CoA <=> Hexanoyl-CoA + Acetyl-CoA. Hexanoyl-CoA + Acetyl-CoA <=> CoA + 3-Oxooctanoyl-CoA (R04747, EC 2.3.1.16). Catalysed by acetyl-CoA acyltransferase: V1501_12500.
Step 21: Hexanoyl-CoA => trans-Hex-2-enoyl-CoA. Hexanoyl-CoA + FAD <=> trans-Hex-2-enoyl-CoA + FADH2 (R04751, EC 1.3.8.7). Catalysed by acyl-CoA dehydrogenase: V1501_09405, V1501_09460.
Step 22: trans-Hex-2-enoyl-CoA <=> (S)-Hydroxyhexanoyl-CoA. Reaction R04749.
Step 23: (S)-Hydroxyhexanoyl-CoA <=> 3-Oxohexanoyl-CoA. Reaction R04748.
Step 24: 3-Oxohexanoyl-CoA <=> Butanoyl-CoA + Acetyl-CoA. Acetyl-CoA + Butanoyl-CoA <=> CoA + 3-Oxohexanoyl-CoA (R01177, EC 2.3.1.16). Catalysed by acetyl-CoA acyltransferase: V1501_12500.
Step 25: Butanoyl-CoA => Crotonoyl-CoA. Butanoyl-CoA + FAD <=> FADH2 + Crotonoyl-CoA (R01175, EC 1.3.8.7). Catalysed by acyl-CoA dehydrogenase: V1501_09405, V1501_09460.
Step 26: Crotonoyl-CoA <=> (S)-3-Hydroxybutanoyl-CoA. Reaction R03026.
Step 27: (S)-3-Hydroxybutanoyl-CoA <=> Acetoacetyl-CoA. Reaction R01975.
Step 28: Acetoacetyl-CoA <=> Acetyl-CoA. 2 Acetyl-CoA <=> CoA + Acetoacetyl-CoA (R00238, EC 2.3.1.16). Catalysed by acetyl-CoA acyltransferase: V1501_12500.

Further reactions
- Hexadecanoic acid <=> Palmitoyl-CoA. ATP + Hexadecanoic acid + CoA <=> AMP + Palmitoyl-CoA + Diphosphate (R01280, EC 6.2.1.3). Catalysed by long-chain-fatty-acid---CoA ligase: V1501_05130, V1501_10800, V1501_16120.
- Primary alcohol <=> Aldehyde. Primary alcohol + NAD+ <=> Aldehyde + NADH + H+ (R00623, EC 1.1.1.1). Catalysed by S-(hydroxymethyl)glutathione dehydrogenase / alcohol dehydrogenase: V1501_21180.

Name of this pathway: Fatty acid degradation - Paraperibacillus esterisolvens
KEGG pathway pest00071
Class: Metabolism > Lipid metabolism

Modules complete in this genome
- beta-Oxidation, acyl-CoA synthesis (M00086)
- beta-Oxidation (M00087)
